Organism: Penicillium flavigenum. Proteins placed by automatic annotation (unreviewed entries).

Sub-pathway: D-glyceraldehyde 3-phosphate and glycerone phosphate from D-glucose
Step 1 of 4: hexokinase (EC 2.7.1.1). Genes: PENFLA_c045G05432 (A0A1V6SIT2), PENFLA_c019G06257 (A0A1V6T0B1)
  a D-hexose + ATP = a D-hexose 6-phosphate + ADP + H(+) [RHEA:22740]
  D-fructose + ATP = D-fructose 6-phosphate + ADP + H(+) [RHEA:16125]
Step 2 of 4: glucose-6-phosphate isomerase (EC 5.3.1.9). Genes: pgi (PENFLA_c005G00133, A0A1V6TPB5)
  alpha-D-glucose 6-phosphate = beta-D-fructose 6-phosphate [RHEA:11816]
Step 3 of 4: 6-phosphofructokinase (EC 2.7.1.11). Genes: PENFLA_c004G08365 (A0A1V6TTN4)
  beta-D-fructose 6-phosphate + ATP = beta-D-fructose 1,6-bisphosphate + ADP + H(+) [RHEA:16109]
Step 4 of 4: fructose-bisphosphate aldolase (EC 4.1.2.13). Genes: PENFLA_c031G02047 (A0A1V6SPC2), PENFLA_c015G03064 (A0A1V6T4F6), PENFLA_c001G00608 (A0A1V6U1Y9)
  beta-D-fructose 1,6-bisphosphate = D-glyceraldehyde 3-phosphate + dihydroxyacetone phosphate [RHEA:14729]

Sub-pathway: D-glyceraldehyde 3-phosphate from glycerone phosphate
Step 1 of 1: triose-phosphate isomerase (EC 5.3.1.1). Genes: PENFLA_c001G00915 (A0A1V6U2V3)
  D-glyceraldehyde 3-phosphate = dihydroxyacetone phosphate [RHEA:18585]

Sub-pathway: pyruvate from D-glyceraldehyde 3-phosphate
Step 1 of 5: glyceraldehyde-3-phosphate dehydrogenase (phosphorylating) (EC 1.2.1.12); glyceraldehyde-3-phosphate dehydrogenase (NAD(P)(+)) (phosphorylating) (EC 1.2.1.59). Genes: PENFLA_c006G03513 (A0A1V6TL72)
  D-glyceraldehyde 3-phosphate + phosphate + NAD(+) = (2R)-3-phospho-glyceroyl phosphate + NADH + H(+) [RHEA:10300]
Step 3 of 5: phosphoglycerate mutase (2,3-diphosphoglycerate-dependent) (EC 5.4.2.11); phosphoglycerate mutase (2,3-diphosphoglycerate-independent) (EC 5.4.2.12). Genes: PENFLA_c009G00288 (A0A1V6TF57)
  (2R)-2-phosphoglycerate = (2R)-3-phosphoglycerate [RHEA:15901]
Step 4 of 5: phosphopyruvate hydratase (EC 4.2.1.11). Genes: PENFLA_c037G09768 (A0A1V6SLK4), PENFLA_c005G04660 (A0A1V6TNV2)
  (2R)-2-phosphoglycerate = phosphoenolpyruvate + H2O [RHEA:10164]
Step 5 of 5: pyruvate kinase (EC 2.7.1.40). Genes: PENFLA_c003G05704 (A0A1V6TUU4)
  pyruvate + ATP = phosphoenolpyruvate + ADP + H(+) [RHEA:18157]

Not placed at a step:
Other members. Genes: PENFLA_c008G08469 (A0A1V6THL8), PENFLA_c001G00320 (A0A1V6U219), PENFLA_c001G00810 (A0A1V6U2A7)

Pathway: glycolysis (carbohydrate degradation) in Penicillium flavigenum.
